# Nucleotide excision repair - Apis dorsata (giant honeybee)
KEGG pathway adr03420
Organism: Apis dorsata (giant honeybee) (Eukaryotes > Animals > Insects > Hymenoptera)
The steps and any description are KEGG's general ones. This genome's genes are matched to them by orthology.
Only part of this genome's gene assignments is listed here.
Class: Genetic Information Processing > Replication and repair

Nucleotide excision repair (NER) is a mechanism to recognize and repair bulky DNA damage caused by compounds, environmental carcinogens, and exposure to UV-light. In humans hereditary defects in the NER pathway are linked to at least three diseases: xeroderma pigmentosum (XP), Cockayne syndrome (CS), and trichothiodystrophy (TTD). The repair of damaged DNA involves at least 30 polypeptides within two different sub-pathways of NER known as transcription-coupled repair (TCR-NER) and global genome repair (GGR-NER). TCR refers to the expedited repair of lesions located in the actively transcribed strand of genes by RNA polymerase II (RNAP II). In GGR-NER the first step of damage recognition involves XPC-hHR23B complex together with XPE complex (in prokaryotes, uvrAB complex). The following steps of GGR-NER and TCR-NER are similar.

## Genes
- Cdk7 (102677374): cyclin-dependent kinase 7 [K02202; EC 2.7.11.22, 2.7.11.23]
- DNApol-epsilon255 (102670682): DNA polymerase epsilon subunit 1 [K02324; EC 2.7.7.7]
- DNApol-epsilon58 (102677526): DNA polymerase epsilon subunit 2 [K02325; EC 2.7.7.7]
- Chrac-14 (102680592): DNA polymerase epsilon subunit 3 [K02326; EC 2.7.7.7]
- DNApol-delta (102681813): DNA polymerase delta subunit 1 [K02327; EC 2.7.7.7]
- RpII215 (102674600): DNA-directed RNA polymerase II subunit RPB1 [K03006; EC 2.7.7.6]
- Rpb10 (102671744): DNA-directed RNA polymerases I, II, and III subunit RPABC5 [K03007]
- Rpb11 (102673275): DNA-directed RNA polymerase II subunit RPB11 [K03008]
- Rpb12 (102673268): DNA-directed RNA polymerases I, II, and III subunit RPABC4 [K03009]
- RpII140 (102670700): DNA-directed RNA polymerase II subunit RPB2 [K03010; EC 2.7.7.6]
- RpII33 (102679263): DNA-directed RNA polymerase II subunit RPB3 [K03011]
- Rpb5 (102674170): DNA-directed RNA polymerases I, II, and III subunit RPABC1 [K03013]
- RpII18 (102679648): DNA-directed RNA polymerases I, II, and III subunit RPABC2 [K03014]
- Rpb7 (102681131): DNA-directed RNA polymerase II subunit RPB7 [K03015]
- Rpb8 (102671159): DNA-directed RNA polymerases I, II, and III subunit RPABC3 [K03016]
- RpII15 (102681105): DNA-directed RNA polymerase II subunit RPB9 [K03017]
- Tfb1 (102675881): transcription initiation factor TFIIH subunit 1 [K03141]
- Ssl1 (102677231): transcription initiation factor TFIIH subunit 2 [K03142]
- Tfb4 (102674448): transcription initiation factor TFIIH subunit 3 [K03143]
- mrn (102671379): transcription initiation factor TFIIH subunit 4 [K03144]
- 102673627: DNA polymerase delta subunit 3 [K03504]
- PolE4 (102681465): DNA polymerase epsilon subunit 4 [K03506; EC 2.7.7.7]
- Roc1a (102681185): RING-box protein 1A isoform X1 [K03868; EC 2.3.2.32]
- PCNA (102673487): proliferating cell nuclear antigen [K04802]
- CycH (102673636): cyclin H [K06634]
- RpA-70 (102676066): replication factor A1 [K07466]
- Cul4 (102681660): cullin 4 [K10609]
- pic (102673392): DNA damage-binding protein 1 [K10610]
- 102676744: replication factor A3 [K10740]
- DNAlig1 (102670604): DNA ligase 1 [K10747; EC 6.5.1.1, 6.5.1.6, 6.5.1.7]
- Gnf1 (102673880): replication factor C subunit 1 [K10754]
- RfC4 (102679212): replication factor C subunit 2 [K10755]
- Xpc (102676715): xeroderma pigmentosum group C-complementing protein [K10838]
- Rad23 (102670617): UV excision repair protein RAD23 homolog B-like isoform X1 [K10839]
- 102679661: DNA excision repair protein ERCC-6 [K10841]
- Mat1 (102676075): CDK-activating kinase assembly factor MAT1 [K10842]
- hay (102681467): DNA excision repair protein ERCC-3 [K10843; EC 5.6.2.4]
- Xpd (102676342): DNA excision repair protein ERCC-2 [K10844; EC 5.6.2.3]
- Tfb5 (102676908): TFIIH basal transcription factor complex TTD-A subunit [K10845]
- mus201 (102681168): DNA excision repair protein ERCC-5 [K10846]
- Xpac (102680566): DNA-repair protein complementing XP-A cells [K10847]
- mei-9 (102678957): DNA excision repair protein ERCC-4 [K10848; EC 3.1.-.-]
- Ercc1 (102674446): DNA excision repair protein ERCC-1 [K10849]
- Polr2M (102680707): DNA-directed RNA polymerase II subunit GRINL1A [K21987]
